One subsystem of EMBL GEMs Bacillus ligniniphilus L1, a genome-scale metabolic model of Bacillus ligniniphilus L1: 56 reactions and 2 genes.
The model file names no subsystems; reactions are grouped by the subsystem or pathway that their identifiers have in BiGG, VMH, KEGG or MetaCyc, so a group may be only a fragment of its pathway.

reaction | equation | compartment | EC | gene rule | PMID
3 hydroxyphenylacetic acid transport via diffusion extracellular to periplasm | 3 Hydroxyphenylacetic acid [extracellular space] <=> 3 Hydroxyphenylacetic acid [periplasm] | several | - | - | -
LalaDgluMdap (tripeptide) transport via diffusion (extracellular to periplasm) | L-alanine-D-glutamate-meso-2,6-diaminoheptanedioate [extracellular space] <=> L-alanine-D-glutamate-meso-2,6-diaminoheptanedioate [periplasm] | several | - | - | -
LalaDgluMdapDala (pentapeptide) transport via diffusion (extracellular to periplasm) | L-alanine-D-glutamate-meso-2,6-diaminoheptanedioate-D-alanine [extracellular space] <=> L-alanine-D-glutamate-meso-2,6-diaminoheptanedioate-D-alanine [periplasm] | several | - | - | -
Acetate transport via diffusion (extracellular to periplasm) | Acetate [extracellular space] <=> Acetate [periplasm] | several | - | WP_017729308.1 or WP_026104905.1 | -
GlcNAc-anhMurNAc transport via diffusion (extracellular to periplasm) | N-Acetyl-D-glucosamine(anhydrous)N-Acetylmuramic acid [extracellular space] <=> N-Acetyl-D-glucosamine(anhydrous)N-Acetylmuramic acid [periplasm] | several | - | - | -
L-arginine transport via diffusion (extracellular to periplasm) | L-Arginine [extracellular space] <=> L-Arginine [periplasm] | several | - | - | -
Butanesulfonate transport via diffusion (extracellular to periplasm) | Butanesulfonate [extracellular space] <=> Butanesulfonate [periplasm] | several | - | WP_017729308.1 or WP_026104905.1 | -
Butyrate transport via diffusion (extracellular to periplasm) | Butyrate (n-C4:0) [extracellular space] <=> Butyrate (n-C4:0) [periplasm] | several | - | WP_017729308.1 or WP_026104905.1 | -
Calcium (Ca+2) transport via diffusion (extracellular to periplasm) | Calcium [extracellular space] <=> Calcium [periplasm] | several | 3.6.3.8 | WP_017729308.1 or WP_026104905.1 | -
Cadmium (Cd+2) transport via diffusion (extracellular to periplasm) | Cadmium [extracellular space] <=> Cadmium [periplasm] | several | - | WP_017729308.1 or WP_026104905.1 | -
Chloride (Cl-1) transport via diffusion (extracellular to periplasm) | Chloride [extracellular space] <=> Chloride [periplasm] | several | - | WP_017729308.1 or WP_026104905.1 | -
CO2 transport via diffusion (extracellular to periplasm) | CO2 [extracellular space] <=> CO2 [periplasm] | several | - | WP_017729308.1 or WP_026104905.1 | -
Copper (Cu+2) transport via diffusion (extracellular to periplasm) | Cu2+ [extracellular space] <=> Cu2+ [periplasm] | several | - | WP_017729308.1 or WP_026104905.1 | -
Copper (Cu+1) transport via diffusion (extracellular to periplasm) | Cu+ [extracellular space] <=> Cu+ [periplasm] | several | - | WP_017729308.1 or WP_026104905.1 | -
D-Alanine transport via diffusion (extracellular to periplasm) | D-Alanine [extracellular space] <=> D-Alanine [periplasm] | several | - | - | -
Decanoate transport via diffusion (extracellular to periplasm) | Decanoate (n-C10:0) [extracellular space] <=> Decanoate (n-C10:0) [periplasm] | several | - | - | -
Ethanesulfonate transport via diffusion (extracellular to periplasm) | Ethanesulfonate [extracellular space] <=> Ethanesulfonate [periplasm] | several | - | WP_017729308.1 or WP_026104905.1 | -
Ethanol transport via diffusion (extracellular to periplasm) | Ethanol [extracellular space] <=> Ethanol [periplasm] | several | - | WP_017729308.1 or WP_026104905.1 | -
Iron (II) transport via diffusion (extracellular to periplasm) | Fe2+ [extracellular space] <=> Fe2+ [periplasm] | several | - | WP_017729308.1 or WP_026104905.1 | -
Iron (III) transport via diffusion (extracellular to periplasm) | Fe3+ [extracellular space] <=> Fe3+ [periplasm] | several | - | WP_017729308.1 or WP_026104905.1 | -
Formate transport via diffusion (extracellular to periplasm) | Formate [extracellular space] <=> Formate [periplasm] | several | - | WP_017729308.1 or WP_026104905.1 | -
Glycero-3-phosphoethanolamine transport via diffusion (extracellular to periplasm) | Sn-Glycero-3-phosphoethanolamine [extracellular space] <=> Sn-Glycero-3-phosphoethanolamine [periplasm] | several | - | - | -
D-glucuronat transport via diffusion (extracellular to periplasm) | D-Glucuronate [extracellular space] <=> D-Glucuronate [periplasm] | several | - | WP_017729308.1 or WP_026104905.1 | -
Glycerol transport via diffusion (extracellular to periplasm) | Glycerol [extracellular space] <=> Glycerol [periplasm] | several | - | WP_017729308.1 or WP_026104905.1 | -
H2O transport via diffusion (extracellular to periplasm) | H2O [extracellular space] <=> H2O [periplasm] | several | - | WP_017729308.1 or WP_026104905.1 (can also be spontaneous) | -
H2s transport via diffusion (extracellular to periplasm) | Hydrogen sulfide [extracellular space] <=> Hydrogen sulfide [periplasm] | several | - | - | -
Hydrogen transport via diffusion (extracellular to periplasm) | H2 [extracellular space] <=> H2 [periplasm] | several | - | WP_017729308.1 or WP_026104905.1 | -
Proton transport via diffusion (extracellular to periplasm) | H+ [extracellular space] <=> H+ [periplasm] | several | - | WP_017729308.1 or WP_026104905.1 | -
Hypoxanthine transport via diffusion (extracellular to periplasm) | Hypoxanthine [extracellular space] <=> Hypoxanthine [periplasm] | several | - | WP_017729308.1 or WP_026104905.1 | -
L-isoleucine transport via diffusion (extracellular to periplasm) | L-Isoleucine [extracellular space] <=> L-Isoleucine [periplasm] | several | - | WP_017729308.1 or WP_026104905.1 | -
Isethionate transport via diffusion (extracellular to periplasm) | Isethionic acid [extracellular space] <=> Isethionic acid [periplasm] | several | - | WP_017729308.1 or WP_026104905.1 | -
Potassium transport via diffusion (extracellular to periplasm) | Potassium [extracellular space] <=> Potassium [periplasm] | several | - | WP_017729308.1 or WP_026104905.1 | -
L-leucine transport via diffusion (extracellular to periplasm) | L-Leucine [extracellular space] <=> L-Leucine [periplasm] | several | - | WP_017729308.1 or WP_026104905.1 | -
L-lysine transport via diffusion (extracellular to periplasm) | L-Lysine [extracellular space] <=> L-Lysine [periplasm] | several | - | WP_017729308.1 or WP_026104905.1 | -
Melibiose transport via diffusion (extracellular to periplasm) | Melibiose [extracellular space] <=> Melibiose [periplasm] | several | - | - | -
Methanol transport via diffusion (extracellular to periplasm) | Methanol [extracellular space] <=> Methanol [periplasm] | several | - | WP_017729308.1 or WP_026104905.1 | -
Magnesium (Mg+2) transport via diffusion (extracellular to periplasm) | Magnesium [extracellular space] <=> Magnesium [periplasm] | several | - | WP_017729308.1 or WP_026104905.1 | -
Molybdate transport via diffusion (extracellular to periplasm) | Molybdate [extracellular space] <=> Molybdate [periplasm] | several | - | WP_017729308.1 or WP_026104905.1 | -
Methanesulfonate transport via diffusion (extracellular to periplasm) | Methanesulfonate [extracellular space] <=> Methanesulfonate [periplasm] | several | - | WP_017729308.1 or WP_026104905.1 | -
Sodium transport via diffusion (extracellular to periplasm) | Sodium [extracellular space] <=> Sodium [periplasm] | several | - | WP_017729308.1 or WP_026104905.1 | -
Ammonia transport via diffusion (extracellular to periplasm) | Ammonium [extracellular space] <=> Ammonium [periplasm] | several | - | WP_017729308.1 or WP_026104905.1 (can also be spontaneous) | -
Nickel transport via diffusion (extracellular to periplasm) | Nickel [extracellular space] <=> Nickel [periplasm] | several | - | WP_017729308.1 or WP_026104905.1 | -
Nitrite transport via diffusion (extracellular to periplasm) | Nitrite [extracellular space] <=> Nitrite [periplasm] | several | - | WP_017729308.1 or WP_026104905.1 | -
Nitrate transport via diffusion (extracellular to periplasm) | Nitrate [extracellular space] <=> Nitrate [periplasm] | several | - | WP_017729308.1 or WP_026104905.1 | -
Octanoate transport via diffusion (extracellular to periplasm) | Octanoate (n-C8:0) [extracellular space] <=> Octanoate (n-C8:0) [periplasm] | several | - | - | -
Phosphate transport via diffusion (extracellular to periplasm) | Phosphate [extracellular space] <=> Phosphate [periplasm] | several | - | WP_017729308.1 or WP_026104905.1 | -
Propionate transport via diffusion | Propionate (n-C3:0) [extracellular space] <=> Propionate (n-C3:0) [periplasm] | several | - | WP_017729308.1 or WP_026104905.1 | -
Putrescine transport via diffusion (extracellular to periplasm) | Putrescine [extracellular space] <=> Putrescine [periplasm] | several | - | - | -
Pyruvate transport via diffusion (extracellular to periplasm) | Pyruvate [extracellular space] <=> Pyruvate [periplasm] | several | - | WP_017729308.1 or WP_026104905.1 | -
Ribose transport via diffusion (extracellular to periplasm) | D-Ribose [extracellular space] <=> D-Ribose [periplasm] | several | - | - | -
Sulfite transport via diffusion (extracellular to periplasm) | Sulfite [extracellular space] <=> Sulfite [periplasm] | several | - | WP_017729308.1 or WP_026104905.1 | -
Sulfate transport via diffusion (extracellular to periplasm) | Sulfate [extracellular space] <=> Sulfate [periplasm] | several | - | WP_017729308.1 or WP_026104905.1 | -
Sulfoaceate transport via diffusion (extracellular to periplasm) | Sulfoacetate [extracellular space] <=> Sulfoacetate [periplasm] | several | - | WP_017729308.1 or WP_026104905.1 | -
Taurine transport via diffusion (extracellular to periplasm) | Taurine [extracellular space] <=> Taurine [periplasm] | several | - | WP_017729308.1 or WP_026104905.1 | -
Thiosulfate transport via diffusion (extracellular to periplasm) | Thiosulfate [extracellular space] <=> Thiosulfate [periplasm] | several | - | WP_017729308.1 or WP_026104905.1 | -
L-valine transport via diffusion (extracellular to periplasm) | L-Valine [extracellular space] <=> L-Valine [periplasm] | several | - | WP_017729308.1 or WP_026104905.1 | -

Genes: WP_017729308.1, WP_026104905.1

Subsystem: Transport, Outer Membrane Porin